Organism: Clavibacter michiganensis. Proteins placed by automatic annotation (unreviewed entries).

Sub-pathway: (R)-pantoate from 3-methyl-2-oxobutanoate
Step 1 of 2: 3-methyl-2-oxobutanoate hydroxymethyltransferase (EC 2.1.2.11). Genes: panB (BFL37_01735, A0A251YTN8)
  (6R)-5,10-methylene-5,6,7,8-tetrahydrofolate + 3-methyl-2-oxobutanoate + H2O = 2-dehydropantoate + (6S)-5,6,7,8-tetrahydrofolate [RHEA:11824]
Step 2 of 2: 2-dehydropantoate 2-reductase (EC 1.1.1.169). Genes: BFL37_07650 (A0A251YML3)
  (R)-pantoate + NADP(+) = 2-dehydropantoate + NADPH + H(+) [RHEA:16233]

Sub-pathway: beta-alanine from L-aspartate
Step 1 of 1: aspartate 1-decarboxylase (EC 4.1.1.11). Genes: panD2 (BFL37_11270, A0A251YK01)
  L-aspartate + H(+) = beta-alanine + CO2 [RHEA:19497]

Sub-pathway: (R)-pantothenate from (R)-pantoate and beta-alanine
Step 1 of 1: pantoate--beta-alanine ligase (AMP-forming) (EC 6.3.2.1). Genes: panC (BFL37_04590, A0A251YT00)
  (R)-pantoate + beta-alanine + ATP = (R)-pantothenate + AMP + diphosphate + H(+) [RHEA:10912]

Pathway: (R)-pantothenate biosynthesis (cofactor biosynthesis) in Clavibacter michiganensis.
